Target: Gask1a
Organism: Mus musculus (translated from human by orthology)
Evidence: text mining, prediction, high-throughput screens or automatic expansion of pathway diagrams; not curated as such by hand
Identifier: Q3UY90
Protein name: Golgi-associated kinase 1A

Text-mined or predicted regulation:
Transcription factors without a cited paper, each regulates transcription of Gask1a: Cebpa, Ctcf, Egr1, Ets1, Runx1, Sox2 [PAZAR, DoRothEA confidence D]; Esr1 [ENCODE-proximal]